Pyridoxal 5'-phosphate salvage in Coffea arabica

Class: Cofactor metabolism. Proteins placed by automatic annotation (unreviewed entries).

Sub-pathway: pyridoxal 5'-phosphate from pyridoxamine 5'-phosphate
Step 1 of 1: NAD(P)H-hydrate epimerase (EC 5.1.99.6). Genes: LOC113742876 (A0A6P6XG61)
  (6R)-NADHX = (6S)-NADHX [RHEA:32215]
  (6R)-NADPHX = (6S)-NADPHX [RHEA:32227]
Step 1 of 1: NAD(P)H-hydrate epimerase (EC 5.1.99.6). Genes: LOC113697914 (A0A6P6T4W9), LOC113701838 (A0A6P6TLN2), LOC113739986 (A0A6P6XBC2)
  (6R)-NADPHX = (6S)-NADPHX [RHEA:32227]
  (6R)-NADHX = (6S)-NADHX [RHEA:32215]

Not placed at a step:
Other members. Genes: LOC113733337 (A0A6P6WJS2)
